# Arginine and proline metabolism - Nonlabens dokdonensis
KEGG pathway ndo00330
Organism: Nonlabens dokdonensis (Prokaryotes > Bacteria > Bacteroidota > Nonlabens)
Projected from a reference pathway through KEGG orthologs, so not all of it need apply to this organism.
Class: Metabolism > Amino acid metabolism

Proline metabolism (module M00972, complete in this genome)
Step 1: L-Ornithine <=> L-Glutamate 5-semialdehyde. L-Ornithine + 2-Oxoglutarate <=> L-Glutamate 5-semialdehyde + L-Glutamate (R00667, EC 2.6.1.13). Catalysed by ornithine--oxo-acid transaminase: oat (DDD_0371).
Step 2: L-Glutamate 5-semialdehyde <=> (S)-1-Pyrroline-5-carboxylate. L-Glutamate 5-semialdehyde <=> (S)-1-Pyrroline-5-carboxylate + H2O (R03314). Non-enzymatic.
Step 3: (S)-1-Pyrroline-5-carboxylate <=> L-Proline. L-Proline + NAD+ <=> (S)-1-Pyrroline-5-carboxylate + NADH + H+ (R01248, EC 1.5.1.2). Catalysed by pyrroline-5-carboxylate reductase: proC (DDD_2047). Alternatively: L-Proline + NADP+ <=> (S)-1-Pyrroline-5-carboxylate + NADPH + H+ (R01251, EC 1.5.1.2). Catalysed by pyrroline-5-carboxylate reductase: proC.
Step 4: L-Proline => (S)-1-Pyrroline-5-carboxylate. L-Proline + Quinone <=> (S)-1-Pyrroline-5-carboxylate + Hydroquinone (R01253, EC 1.5.5.2). Catalysed by proline dehydrogenase: DDD_2869.

Polyamine biosynthesis, arginine => agmatine => putrescine => spermidine (module M00133, partly present)
Step 1: L-Arginine => Agmatine. L-Arginine <=> Agmatine + CO2 (R00566, EC 4.1.1.19). Catalysed by arginine decarboxylase: speA (DDD_1959).
Step 2: Agmatine => Putrescine. Agmatine + H2O <=> Putrescine + Urea (R01157, EC 3.5.3.11). Catalysed by agmatinase: speB (DDD_1958).
Step 3: New starting compound: S-Adenosyl-L-methionine => S-Adenosylmethioninamine. Reaction R00178. No gene is listed for this step.
Step 4: S-Adenosylmethioninamine + Putrescine => Spermidine. Reaction R01920. No gene is listed for this step.

Further reactions
* N4-Acetylaminobutanal => 4-Acetamidobutanoate. N4-Acetylaminobutanal + NAD+ + H2O <=> 4-Acetamidobutanoate + NADH + H+ (R05050, EC 1.2.1.3). Catalysed by aldehyde dehydrogenase (NAD+): DDD_2916.
* L-Glutamate 5-semialdehyde => L-Glutamate. L-Glutamate 5-semialdehyde + NADP+ + H2O <=> L-Glutamate + NADPH + H+ (R13148, EC 1.2.1.88). Catalysed by 1-pyrroline-5-carboxylate dehydrogenase: DDD_1862.
* 4-Guanidinobutanamide => 4-Guanidinobutanoate. 4-Guanidinobutanamide + H2O <=> 4-Guanidinobutanoate + Ammonia (R03180, EC 3.5.1.4). Catalysed by amidase: gatA (DDD_2253).
* 4-Aminobutyraldehyde => 4-Aminobutanoate. 4-Aminobutyraldehyde + NADP+ + H2O <=> 4-Aminobutanoate + NADPH + H+ (R01986, EC 1.2.1.3). Catalysed by aldehyde dehydrogenase (NAD+): DDD_2916.
* 4-Aminobutyraldehyde => 4-Aminobutanoate. 4-Aminobutyraldehyde + NAD+ + H2O <=> 4-Aminobutanoate + NADH + H+ (R02549, EC 1.2.1.3). Catalysed by aldehyde dehydrogenase (NAD+): DDD_2916.
* Putrescine => N-Acetylputrescine. Acetyl-CoA + Putrescine <=> CoA + N-Acetylputrescine (R01154, EC 2.3.1.57). Catalysed by diamine N-acetyltransferase: DDD_2581.
* N1-(3-Aminopropyl)agmatine => Urea + Spermidine. N1-(3-Aminopropyl)agmatine + H2O <=> Spermidine + Urea (R10347, EC 3.5.3.24). Catalysed by N1-aminopropylagmatine ureohydrolase: speB.
* L-Glutamate 5-semialdehyde => L-Glutamate. L-Glutamate 5-semialdehyde + NAD+ + H2O <=> L-Glutamate + NADH + H+ (R00245, EC 1.2.1.88). Catalysed by 1-pyrroline-5-carboxylate dehydrogenase: DDD_1862.
* (S)-1-Pyrroline-5-carboxylate => L-Glutamate. (S)-1-Pyrroline-5-carboxylate + NAD+ + 2 H2O <=> L-Glutamate + NADH + H+ (R00707, EC 1.2.1.88). Catalysed by 1-pyrroline-5-carboxylate dehydrogenase: DDD_1862.
* L-1-Pyrroline-3-hydroxy-5-carboxylate => Hydroxyproline. Hydroxyproline + NAD+ <=> L-1-Pyrroline-3-hydroxy-5-carboxylate + NADH + H+ (R03291, EC 1.5.1.2). Catalysed by pyrroline-5-carboxylate reductase: proC.
* L-1-Pyrroline-3-hydroxy-5-carboxylate => Hydroxyproline. Hydroxyproline + NADP+ <=> L-1-Pyrroline-3-hydroxy-5-carboxylate + NADPH + H+ (R03293, EC 1.5.1.2). Catalysed by pyrroline-5-carboxylate reductase: proC.
* L-4-Hydroxyglutamate semialdehyde => L-erythro-4-Hydroxyglutamate. L-erythro-4-Hydroxyglutamate + NADH + H+ <=> L-4-Hydroxyglutamate semialdehyde + NAD+ + H2O (R05051, EC 1.2.1.88). Catalysed by 1-pyrroline-5-carboxylate dehydrogenase: DDD_1862.
* L-erythro-4-Hydroxyglutamate => (4R)-4-Hydroxy-2-oxoglutarate. L-erythro-4-Hydroxyglutamate + 2-Oxoglutarate <=> (4R)-4-Hydroxy-2-oxoglutarate + L-Glutamate (R05052, EC 2.6.1.1). Catalysed by aspartate aminotransferase: aspB (DDD_0580), aatA (DDD_1856).
* L-1-Pyrroline-3-hydroxy-5-carboxylate => L-erythro-4-Hydroxyglutamate. L-1-Pyrroline-3-hydroxy-5-carboxylate + NAD+ + 2 H2O <=> L-erythro-4-Hydroxyglutamate + NADH + H+ (R04444, EC 1.2.1.88). Catalysed by 1-pyrroline-5-carboxylate dehydrogenase: DDD_1862.
* L-1-Pyrroline-3-hydroxy-5-carboxylate => L-erythro-4-Hydroxyglutamate. L-1-Pyrroline-3-hydroxy-5-carboxylate + NADP+ + 2 H2O <=> L-erythro-4-Hydroxyglutamate + NADPH + H+ (R04445, EC 1.2.1.88). Catalysed by 1-pyrroline-5-carboxylate dehydrogenase: DDD_1862.

Modules complete in this genome
* Proline degradation, proline => glutamate (M00970)
* Proline metabolism (M00972)
